A KEGG organism pathway
Organism: Corynebacterium canis (Prokaryotes > Bacteria > Actinomycetota > Corynebacterium)
The steps and any description are KEGG's general ones. This genome's genes are matched to them by orthology.

[Interactions and regulation (reference wiring, genes placed by orthology)]
- Key: -> activation, -| inhibition, => induced expression, =| repressed expression, --- binding, -+- dissociation, ..> indirect effect, -/- lost interaction, ... state change.
- beta-Lactam antibiotics -| pbpB
- beta-Lactam antibiotics -> dppE group (dppE, dppB2, oppC1, oppC2, gsiA2) (indirect effect)

[Genes]
- dppE (CCANI_05040): Dipeptide-binding protein DppE precursor [K15580]
- dppB2 (CCANI_05045): Dipeptide transport system permease protein DppB [K15581]
- oppC1 (CCANI_01830): Oligopeptide transport system permease protein OppC [K15582]
- oppC2 (CCANI_05050): Oligopeptide transport system permease protein OppC [K15582]
- gsiA2 (CCANI_05055): Glutathione import ATP-binding protein GsiA [K10823, K15583]
- pbpB (CCANI_09685): Penicillin-binding protein PbpB [K03587; EC 3.4.16.4]

The pathway described above: beta-Lactam resistance - Corynebacterium canis
KEGG pathway ccaw01501
Class: Human Diseases > Drug resistance: antimicrobial

The beta-lactam antibiotics are the most widely used group of antibiotics, which exert their effect by interfering with the structural crosslinking of peptidoglycans in bacterial cell walls. Over the past decades, a rapid increase in the number of beta-lactam-resistant clinical isolates is observed. Bacterial resistance to beta-lactam antibiotics can be achieved by any of the following strategies: producing inactivating enzymes called beta-lactamases, altering the beta-lactam targets of penicillin-binding proteins (PBPs), reducing transport of beta-lactams into the periplasmic space via changes in porins, and using the mechanisms for exclusion of beta-lactams by way of efflux pumps. Resistance may result from intrinsic properties of organisms, through gene mutations, and through plasmid- and transposon-specified genes.
